Organism: Phytopseudomonas straminea. Proteins placed by automatic annotation (unreviewed entries).

Sub-pathway: (R)-lactate from methylglyoxal
Step 2 of 2: hydroxyacylglutathione hydrolase (EC 3.1.2.6). Genes: gloB (SAMN05216372_105347, A0A1I1WA01)
  an S-(2-hydroxyacyl)glutathione + H2O = a 2-hydroxy carboxylate + glutathione + H(+) [RHEA:21864]

Not placed at a step:
Other members. Genes: SAMN05216372_11089 (A0A1I1YAY5)

Pathway: methylglyoxal degradation (secondary metabolite metabolism) in Phytopseudomonas straminea.
